A KEGG organism pathway
Organism: Mycobacterium malmoense (Prokaryotes > Bacteria > Actinomycetota > Mycobacterium)
Derived from the reference map by orthology, which does not show that the pathway is active here.

Reactions
L-Tyrosine <=> 3-(4-Hydroxyphenyl)pyruvate. L-Tyrosine + 2-Oxoglutarate <=> 3-(4-Hydroxyphenyl)pyruvate + L-Glutamate (R00734, EC 2.6.1.9). Catalysed by histidinol-phosphate aminotransferase: K3U93_23945, K3U93_04605, K3U93_11020, cobC (K3U93_14795).
3,4-Dihydroxyphenylacetaldehyde => 3,4-Dihydroxyphenylacetate. 3,4-Dihydroxyphenylacetaldehyde + NAD+ + H2O <=> 3,4-Dihydroxyphenylacetate + NADH + H+ (R03300, EC 1.2.1.39). Catalysed by phenylacetaldehyde dehydrogenase: K3U93_16430, K3U93_00820.
3,4-Dihydroxyphenylacetate => Homovanillate. S-Adenosyl-L-methionine + 3,4-Dihydroxyphenylacetate <=> S-Adenosyl-L-homocysteine + Homovanillate (R03304, EC 2.1.1.6). Catalysed by catechol O-methyltransferase: K3U93_11580.
Tyramine => 4-Hydroxyphenylacetaldehyde. Tyramine + H2O + Oxygen <=> 4-Hydroxyphenylacetaldehyde + Ammonia + Hydrogen peroxide (R02382, EC 1.4.3.4). Catalysed by monoamine oxidase: K3U93_06735.
4-Hydroxyphenylacetaldehyde <=> 4-Hydroxyphenylacetate. 4-Hydroxyphenylacetaldehyde + NAD+ + H2O <=> 4-Hydroxyphenylacetate + NADH + H+ (R02695, EC 1.2.1.39). Catalysed by phenylacetaldehyde dehydrogenase: K3U93_16430, K3U93_00820.
2,4-Dihydroxyhept-2-enedioate => Succinate semialdehyde. Succinate semialdehyde + Pyruvate <=> 2,4-Dihydroxyhept-2-enedioate (R01647, EC 4.1.2.52). Catalysed by 4-hydroxy-2-oxoheptanedioate aldolase: K3U93_01625.
Succinate semialdehyde => Succinate. Succinate semialdehyde + NAD+ + H2O <=> Succinate + NADH + H+ (R00713, EC 1.2.1.16). Catalysed by succinate-semialdehyde dehydrogenase / glutarate-semialdehyde dehydrogenase: K3U93_02065, K3U93_02100.
Succinate semialdehyde => Succinate. Succinate semialdehyde + NADP+ + H2O <=> Succinate + NADPH + H+ (R00714, EC 1.2.1.16, 1.2.1.79). Catalysed by succinate-semialdehyde dehydrogenase / glutarate-semialdehyde dehydrogenase: K3U93_02065, K3U93_02100.
Dopamine => 3,4-Dihydroxyphenylacetaldehyde. Dopamine + H2O + Oxygen <=> 3,4-Dihydroxyphenylacetaldehyde + Ammonia + Hydrogen peroxide (R04300, EC 1.4.3.4). Catalysed by monoamine oxidase: K3U93_06735.
Dopamine => 3-Methoxytyramine. S-Adenosyl-L-methionine + Dopamine <=> S-Adenosyl-L-homocysteine + 3-Methoxytyramine (R04301, EC 2.1.1.6). Catalysed by catechol O-methyltransferase: K3U93_11580.
3-Methoxytyramine => 3-Methoxy-4-hydroxyphenylacetaldehyde. 3-Methoxytyramine + H2O + Oxygen <=> 3-Methoxy-4-hydroxyphenylacetaldehyde + Hydrogen peroxide + Ammonia (R04890, EC 1.4.3.4). Catalysed by monoamine oxidase: K3U93_06735.
L-Noradrenaline => 3,4-Dihydroxymandelaldehyde. L-Noradrenaline + H2O + Oxygen <=> 3,4-Dihydroxymandelaldehyde + Ammonia + Hydrogen peroxide (R02532, EC 1.4.3.4). Catalysed by monoamine oxidase: K3U93_06735.
3,4-Dihydroxymandelate <=> 3-Methoxy-4-hydroxymandelate. S-Adenosyl-L-methionine + 3,4-Dihydroxymandelate <=> S-Adenosyl-L-homocysteine + 3-Methoxy-4-hydroxymandelate (R04887, EC 2.1.1.6). Catalysed by catechol O-methyltransferase: K3U93_11580.
L-Noradrenaline => L-Normetanephrine. S-Adenosyl-L-methionine + L-Noradrenaline <=> S-Adenosyl-L-homocysteine + L-Normetanephrine (R02534, EC 2.1.1.6). Catalysed by catechol O-methyltransferase: K3U93_11580.
L-Normetanephrine => 3-Methoxy-4-hydroxyphenylglycolaldehyde. L-Normetanephrine + H2O + Oxygen <=> 3-Methoxy-4-hydroxyphenylglycolaldehyde + Ammonia + Hydrogen peroxide (R04893, EC 1.4.3.4). Catalysed by monoamine oxidase: K3U93_06735.
L-Adrenaline => 3,4-Dihydroxymandelaldehyde. L-Adrenaline + H2O + Oxygen <=> 3,4-Dihydroxymandelaldehyde + Methylamine + Hydrogen peroxide (R02919, EC 1.4.3.4). Catalysed by monoamine oxidase: K3U93_06735.
L-Adrenaline => L-Metanephrine. S-Adenosyl-L-methionine + L-Adrenaline <=> S-Adenosyl-L-homocysteine + L-Metanephrine (R02920, EC 2.1.1.6). Catalysed by catechol O-methyltransferase: K3U93_11580.
L-Metanephrine => 3-Methoxy-4-hydroxyphenylglycolaldehyde. L-Metanephrine + H2O + Oxygen <=> 3-Methoxy-4-hydroxyphenylglycolaldehyde + Hydrogen peroxide + Methylamine (R04894, EC 1.4.3.4). Catalysed by monoamine oxidase: K3U93_06735.
3,4-Dihydroxyphenylethyleneglycol <=> 3,4-Dihydroxymandelaldehyde. 3,4-Dihydroxyphenylethyleneglycol + NAD+ <=> 3,4-Dihydroxymandelaldehyde + NADH + H+ (R04880, EC 1.1.1.1). Catalysed by S-(hydroxymethyl)glutathione dehydrogenase / alcohol dehydrogenase: K3U93_22055; alcohol dehydrogenase, propanol-preferring: K3U93_06430, K3U93_12655.
3,4-Dihydroxyphenylethyleneglycol => 3-Methoxy-4-hydroxyphenylethyleneglycol. S-Adenosyl-L-methionine + 3,4-Dihydroxyphenylethyleneglycol <=> S-Adenosyl-L-homocysteine + 3-Methoxy-4-hydroxyphenylethyleneglycol (R04881, EC 2.1.1.6). Catalysed by catechol O-methyltransferase: K3U93_11580.

The pathway described above: Tyrosine metabolism - Mycobacterium malmoense
KEGG pathway mmam00350
Class: Metabolism > Amino acid metabolism
